Protein homeostasis > ubiquitin-proteasome system > ubiquitin-fold protein conjugation > ubiquitin conjugation (ubiquitylation) > ubiquitin-ligase E3 activities > RBR-type E3 ligase activities > E3 ubiquitin ligase (RBR-Helicase)
Glycine max, MapMan bin assignment (MapMan store resource 533)

Identifier: 19.2.2.1.4.4.3
Parent bin: Protein homeostasis > ubiquitin-proteasome system > ubiquitin-fold protein conjugation > ubiquitin conjugation (ubiquitylation) > ubiquitin-ligase E3 activities > RBR-type E3 ligase activities

Genes assigned to this bin (2):
- HELRP (ATP-dependent RNA helicase DEAH12, chloroplastic)
- LOC100806464 (ATP-dependent RNA helicase DEAH12, chloroplastic)
